Organism: Arabidopsis lyrata
Source: PlantRegMap
Method: promoter motif matches that lie in conserved elements or pass the FunTFBS conservation filter

Targets with a functional binding site (FunTFBS) (27):
312113, 319654, 331617, 356411, 356714, 470280, 474846, 483491, 489539, 492099, 892017, 900159, 911641, 914165, 916538, 917070, 923499, 925517, 925729, 925855, 928278, 930269, 935291, 936652, 943961,
944366, 950897

Targets with a motif in a conserved element (121):
313132, 314800, 316163, 317188, 321760, 323716, 326573, 326855, 332090, 335856, 337630, 339622, 339776, 341522, 343262, 347509, 348307, 353497, 353573, 354810, 357577, 359368, 471154, 472171, 473144,
473996, 474651, 475340, 476131, 476133, 476441, 476500, 476744, 478842, 478859, 478885, 479414, 479578, 480089, 480400, 480601, 480837, 481339, 481576, 482253, 482403, 482425, 482492, 483373, 483602,
484368, 484575, 485561, 485949, 486110, 487180, 487708, 487781, 489509, 490157, 490635, 491031, 491097, 491240, 492051, 492381, 492401, 492432, 492730, 492919, 493458, 493935, 493946, 495283, 495501,
496533, 496651, 496850, 496942, 497293, 497370, 888409, 894812, 897214, 902555, 906638, 906873, 916784, 916842, 918030, 918987, 922535, 922543, 923842, 926315, 926445, 926666, 926748, 928191, 931279,
933190, 933558, 934467, 936277, 936395, 936835, 938076, 938082, 940334, 940712, 940791, 940881, 941554, 942001, 944128, 944745, 945285, 945657, 949363, 951043, 951046

Regulon: 492460 targets
